Path2Models BMID000000140800: Purine metabolism
Organism: Pseudovibrio sp. (strain FO-BEG1)
94 reactions and 75 genes.
The model assigns no subsystems; reactions are grouped by the KEGG pathway of their KEGG reaction, so a group may be only a fragment of its pathway. Arrows are two-way because the pipeline did not curate directions.

1. ATP:pyruvate 2-O-phosphotransferase, EC 2.7.1.40
   pyruvate + ATP ⇌ H(+) + ADP + phosphoenolpyruvate  (intracellular)
   Genes: PSE_4767 or PSE_2747

2. GTP:pyruvate 2-O-phosphotransferase, EC 2.7.1.40
   H(+) + pyruvate + GTP ⇌ H(+) + GDP(2-) + phosphoenolpyruvate  (intracellular)
   Genes: PSE_4767 or PSE_2747

3. 2'-Deoxyguanosine 5'-diphosphate:oxidized-thioredoxin 2'-oxidoreductase, EC 1.17.4.1
   thioredoxin + GDP(2-) ⇌ thioredoxin disulfide + H2O + dGDP  (intracellular)
   Genes: PSE_2332 or PSE_2333 or PSE_2994

4. ATP:dGMP phosphotransferase, EC 2.7.4.12, 2.7.4.8
   dGDP + ADP ⇌ ATP + dGMP(2-)  (intracellular)
   Genes: PSE_2724

5. 2'-Deoxyguanosine 5'-monophosphate phosphohydrolase, EC 3.1.3.2, 3.1.3.31, 3.1.3.5, 3.1.3.6, 3.6.1.11
   H2O + dGMP(2-) ⇌ 2'-deoxyguanosine + phosphate  (intracellular)
   Genes: PSE_1783 or PSE_3236

6. Deoxyguanosine:orthophosphate ribosyltransferase, EC 2.4.2.1, 2.4.2.4
   guanine + 2-deoxy-alpha-D-ribose 1-phosphate(2-) ⇌ 2'-deoxyguanosine + phosphate  (intracellular)
   Genes: PSE_0787 or PSE_1041

7. dGTP triphosphohydrolase, EC 3.1.5.1
   H2O + dGTP(3-) ⇌ H(+) + triphosphate(4-) + 2'-deoxyguanosine  (intracellular)
   Genes: PSE_0462 or PSE_1699 or PSE_3247

8. ATP:deoxyguanosine 5'-phosphotransferase, EC 2.7.1.113, 2.7.1.74
   H(+) + dGMP(2-) + ADP ⇌ ATP + 2'-deoxyguanosine  (intracellular)
   Genes: PSE_1783 or PSE_3236

9. 2'-Deoxyguanosine 5'-triphosphate diphosphohydrolase, EC 3.5.4.25, 3.6.1.-, 3.6.1.19, 3.6.1.23, 3.6.1.55, 3.6.1.56
   H2O + dGTP(3-) ⇌ H(+) + diphosphate(3-) + dGMP(2-)  (intracellular)
   Genes: PSE_0369

10. 5-phosphoribosylamine:diphosphate phospho-alpha-D-ribosyltransferase (glutamate-amidating), EC 2.4.2.14
   H2O + L-glutamine zwitterion + 5-phosphoribosyl diphosphate ⇌ diphosphate(3-) + 5-phosphonato-D-ribosylaminium(1-) + L-glutamate  (intracellular)
   Genes: PSE_2709

11. Xanthosine-5'-phosphate:L-glutamine amido-ligase (AMP-forming), EC 6.3.4.1, 6.3.5.2
   H2O + 5'-xanthylate(2-) + ATP + L-glutamine zwitterion ⇌ 2 H(+) + diphosphate(3-) + GMP(3-) + AMP + L-glutamate  (intracellular)
   Genes: PSE_2697 or PSE_4864

12. 5'-Phosphoribosylformylglycinamide:L-glutamine amido-ligase (ADP-forming), EC 6.3.5.3
   H2O + ATP + L-glutamine zwitterion + N(2)-formyl-N(1)-(5-phospho-D-ribosyl)glycinamide(2-) ⇌ H(+) + 2-(Formamido)-N1-(5-prime-phosphoribosyl)acetamidine + ADP + L-glutamate + phosphate  (intracellular)
   Genes: PSE_4040 or PSE_4042 or PSE_4049

13. 2-(Formamido)-N1-(5-phosphoribosyl)acetamidine cyclo-ligase (ADP-forming), EC 6.3.3.1
   H(+) + ATP + 2-(Formamido)-N1-(5-prime-phosphoribosyl)acetamidine ⇌ H(+) + 5-amino-1-(5-phosphonato-D-ribosyl)imidazol-3-ium + ADP + phosphate  (intracellular)
   Genes: PSE_2766

14. 5-amino-1-(5-phospho-D-ribosyl)imidazole:carbon-dioxide ligase (ADP-forming), EC 6.3.4.18
   2 H(+) + 5-carboxylatoamino-1-(5-O-phosphonato-D-ribosyl)imidazole(3-) + ADP + phosphate ⇌ ATP + 5-amino-1-(5-phosphonato-D-ribosyl)imidazol-3-ium + bicarbonate  (intracellular)
   Genes: PSE_4737

15. Xanthosine-5'-phosphate:ammonia ligase (AMP-forming), EC 6.3.4.1, 6.3.5.2
   2 H(+) + diphosphate(3-) + GMP(3-) + AMP ⇌ NH4(+) + 5'-xanthylate(2-) + ATP  (intracellular)
   Genes: PSE_2697 or PSE_4864

16. Ureidoglycine aminohydrolase, EC 3.5.3.-, 3.5.3.9
   H2O + (S)-2-ureidoglycine ⇌ NH4(+) + (-)-ureidoglycolate  (intracellular)
   Genes: PSE_0753

17. Deoxyadenosine aminohydrolase, EC 3.5.4.17, 3.5.4.4
   H(+) + H2O + 2'-deoxyadenosine ⇌ NH4(+) + 2'-deoxyinosine  (intracellular)
   Genes: PSE_1046 or PSE_2122

18. Deoxyinosine:orthophosphate ribosyltransferase, EC 2.4.2.1, 2.4.2.4
   hypoxanthine + 2-deoxy-alpha-D-ribose 1-phosphate(2-) ⇌ phosphate + 2'-deoxyinosine  (intracellular)
   Genes: PSE_0787 or PSE_1041

19. Adenosine aminohydrolase, EC 3.5.4.4
   H(+) + H2O + adenosine ⇌ NH4(+) + inosine  (intracellular)
   Genes: PSE_1046 or PSE_2122

20. Inosine 5'-monophosphate phosphohydrolase, EC 3.1.3.1, 3.1.3.31, 3.1.3.5
   inosine + phosphate ⇌ IMP(2-) + H2O  (intracellular)
   Genes: PSE_1783 or PSE_3236

21. IMP:L-aspartate ligase (GDP-forming), EC 6.3.4.4
   H(+) + IMP(2-) + L-aspartate(1-) + GTP ⇌ 2 H(+) + GDP(2-) + N(6)-(1,2-dicarboxylatoethyl)-AMP(4-) + phosphate  (intracellular)
   Genes: PSE_4667

22. N6-(1,2-dicarboxyethyl)AMP AMP-lyase (fumarate-forming), EC 4.3.2.2
   AMP + fumarate(2-) ⇌ N(6)-(1,2-dicarboxylatoethyl)-AMP(4-)  (intracellular)
   Genes: PSE_4753

23. ATP:GMP phosphotransferase, EC 2.7.4.8
   H(+) + GMP(3-) + ATP ⇌ GDP(2-) + ADP  (intracellular)
   Genes: PSE_2724

24. polyribonucleotide:phosphate guanylyltransferase, EC 2.7.7.8
   A 3'-phosphopolynucleotide + phosphate ⇌ GDP(2-) + A 3'-phosphopolynucleotide  (intracellular)
   Genes: PSE_0514

25. polyribonucleotide:phosphate adenylyltransferase, EC 2.7.7.8
   A 3'-phosphopolynucleotide + phosphate ⇌ A 3'-phosphopolynucleotide + ADP  (intracellular)
   Genes: PSE_0514

26. ATP:polynucleotide adenylyltransferase, EC 2.7.7.19, 2.7.7.48, 2.7.7.6
   ATP + A 3'-phosphopolynucleotide ⇌ diphosphate(3-) + A 3'-phosphopolynucleotide  (intracellular)
   Genes: PSE_3604 or PSE_3855 or PSE_3887 or PSE_3888

27. GTP:RNA guanylyltransferase (DNA-directed), EC 2.7.7.48, 2.7.7.6
   A 3'-phosphopolynucleotide + GTP ⇌ diphosphate(3-) + A 3'-phosphopolynucleotide  (intracellular)
   Genes: PSE_3604 or PSE_3855 or PSE_3887 or PSE_3888

28. ATP diphosphate-lyase (cyclizing; 3',5'-cyclic-AMP-forming), EC 4.6.1.1
   ATP ⇌ diphosphate(3-) + 3',5'-cyclic AMP(1-)  (intracellular)
   Genes: PSE_2069

29. Deoxyadenosine 5'-triphosphate:DNA deoxynucleotidyltransferase (DNA-directed), EC 2.7.7.7
   diphosphate(3-) + DNA ⇌ dATP + DNA  (intracellular)
   Genes: PSE_0295 or PSE_0317 or PSE_0356 or PSE_0410 or PSE_0596 or PSE_2736 or PSE_3105 or PSE_3143 or PSE_3413

30. ATP:dADP phosphotransferase, EC 2.7.4.6
   ATP + dADP ⇌ dATP + ADP  (intracellular)
   Genes: PSE_2747 or PSE_4767

31. dATP:pyruvate 2-O-phosphotransferase, EC 2.7.1.40
   pyruvate + dATP ⇌ H(+) + dADP + phosphoenolpyruvate  (intracellular)
   Genes: PSE_4767 or PSE_2747

32. 2'-Deoxyadenosine 5'-diphosphate:oxidized-thioredoxin 2'-oxidoreductase, EC 1.17.4.1
   thioredoxin + ADP ⇌ thioredoxin disulfide + H2O + dADP  (intracellular)
   Genes: PSE_2332 or PSE_2333 or PSE_2994

33. ATP:dAMP phosphotransferase, EC 2.7.4.11, 2.7.4.3
   dADP + ADP ⇌ ATP + dAMP  (intracellular)
   Genes: PSE_3858

34. 2'-Deoxyadenosine 5'-monophosphate phosphohydrolase, EC 3.1.3.5
   H2O + dAMP ⇌ 2'-deoxyadenosine + phosphate  (intracellular)
   Genes: PSE_1783 or PSE_3236

35. Deoxyadenosine:orthophosphate ribosyltransferase, EC 2.4.2.1, 2.4.2.4
   adenine + 2-deoxy-alpha-D-ribose 1-phosphate(2-) ⇌ 2'-deoxyadenosine + phosphate  (intracellular)
   Genes: PSE_0787 or PSE_1041

36. ATP:deoxyadenosine 5'-phosphotransferase, EC 2.7.1.74, 2.7.1.76
   H(+) + dAMP + ADP ⇌ ATP + 2'-deoxyadenosine  (intracellular)
   Genes: PSE_1783 or PSE_3236

37. dGTP:pyruvate 2-O-phosphotransferase, EC 2.7.1.40
   pyruvate + dGTP(3-) ⇌ H(+) + dGDP + phosphoenolpyruvate  (intracellular)
   Genes: PSE_4767 or PSE_2747

38. ATP:dGDP phosphotransferase, EC 2.7.4.6
   H(+) + ATP + dGDP ⇌ dGTP(3-) + ADP  (intracellular)
   Genes: PSE_2747 or PSE_4767

39. Deoxyguanosine 5'-triphosphate:DNA deoxynucleotidyltransferase (DNA-directed), EC 2.7.7.7
   diphosphate(3-) + DNA ⇌ dGTP(3-) + DNA  (intracellular)
   Genes: PSE_0295 or PSE_0317 or PSE_0356 or PSE_0410 or PSE_0596 or PSE_2736 or PSE_3105 or PSE_3143 or PSE_3413

40. AMP:diphosphate phospho-D-ribosyltransferase, EC 2.4.2.7, 2.4.2.8
   adenine + 5-phosphoribosyl diphosphate ⇌ diphosphate(3-) + AMP  (intracellular)
   Genes: PSE_4446

41. IMP:diphosphate phospho-D-ribosyltransferase, EC 2.4.2.8
   hypoxanthine + 5-phosphoribosyl diphosphate ⇌ diphosphate(3-) + IMP(2-)  (intracellular)
   Genes: PSE_0249

42. IMP:NAD+ oxidoreductase, EC 1.1.1.205
   H(+) + NADH(2-) + 5'-xanthylate(2-) ⇌ IMP(2-) + H2O + NAD(+)  (intracellular)
   Genes: PSE_2688

43. Inosine 5'-triphosphate pyrophosphohydrolase, EC 3.6.1.-, 3.6.1.19, 3.6.1.8
   H2O + ITP(3-) ⇌ H(+) + diphosphate(3-) + IMP(2-)  (intracellular)
   Genes: PSE_3266 or PSE_0369

44. IMP 1,2-hydrolase (decyclizing), EC 2.1.2.3, 3.5.4.10
   IMP(2-) + H2O ⇌ 5-formamido-1-(5-phospho-D-ribosyl)imidazole-4-carboxamide(2-)  (intracellular)
   Genes: PSE_0226

45. 10-Formyltetrahydrofolate:5'-phosphoribosyl-5-amino-4-imidazolecarboxamide formyltransferase, EC 2.1.2.3
   10-formyltetrahydrofolate(2-) + 5-amino-1-(5-phospho-D-ribosyl)imidazole-4-carboxamide(2-) ⇌ 5-formamido-1-(5-phospho-D-ribosyl)imidazole-4-carboxamide(2-) + (6S)-5,6,7,8-tetrahydrofolate  (intracellular)
   Genes: PSE_0226 or PSE_2765 or PSE_2780

46. 5-formaminoimidazole-4-carboxamide-1-beta-D-ribofuranosyl 5'-monophosphate synthetase, EC 6.3.4.-
   ATP + 5-amino-1-(5-phospho-D-ribosyl)imidazole-4-carboxamide(2-) + formate ⇌ 5-formamido-1-(5-phospho-D-ribosyl)imidazole-4-carboxamide(2-) + ADP + phosphate  (intracellular)
   Genes: PSE_0226

47. 10-Formyltetrahydrofolate:5'-phosphoribosylglycinamide formyltransferase, EC 2.1.2.2
   H(+) + N(2)-formyl-N(1)-(5-phospho-D-ribosyl)glycinamide(2-) + (6S)-5,6,7,8-tetrahydrofolate ⇌ 10-formyltetrahydrofolate(2-) + N(1)-(5-phospho-D-ribosyl)glycinamide(1-)  (intracellular)
   Genes: PSE_2765 or PSE_0226 or PSE_2780

48. 5-Phospho-D-ribosylamine:glycine ligase (ADP-forming), EC 6.3.4.13
   H(+) + N(1)-(5-phospho-D-ribosyl)glycinamide(1-) + ADP + phosphate ⇌ glycine + ATP + 5-phosphonato-D-ribosylaminium(1-)  (intracellular)
   Genes: PSE_1529

49. 5'-Inosinate phosphoribohydrolase, EC 3.2.2.12
   hypoxanthine + D-ribose 5-phosphate ⇌ IMP(2-) + H2O  (intracellular)
   Genes: PSE_0249

50. XMP:pyrophosphate phosphoribosyltransferase, EC 2.4.2.22, 2.4.2.8
   9H-xanthine + 5-phosphoribosyl diphosphate ⇌ diphosphate(3-) + 5'-xanthylate(2-)  (intracellular)
   Genes: PSE_0249 or PSE_3989

51. GMP:diphosphate 5-phospho-alpha-D-ribosyltransferase, EC 2.4.2.22, 2.4.2.7, 2.4.2.8
   guanine + 5-phosphoribosyl diphosphate ⇌ diphosphate(3-) + GMP(3-)  (intracellular)
   Genes: PSE_0249 or PSE_3989 or PSE_4446

52. Guanosine 5'-monophosphate phosphohydrolase, EC 3.1.3.1, 3.1.3.2, 3.1.3.25, 3.1.3.31, 3.1.3.5, 3.1.3.6, 3.6.1.11
   guanosine + phosphate ⇌ GMP(3-) + H2O  (intracellular)
   Genes: PSE_1783 or PSE_3236

53. GTP diphosphohydrolase (diphosphate-forming), EC 3.5.4.25, 3.6.1.19, 3.6.1.55, 3.6.1.8, 3.6.1.9
   H2O + GTP ⇌ H(+) + diphosphate(3-) + GMP(3-)  (intracellular)
   Genes: PSE_3266 or PSE_0369

54. ATP:sulfate adenylyltransferase, EC 2.7.7.4
   H(+) + ATP + sulfate ⇌ diphosphate(3-) + adenosine 5'-phosphosulfate  (intracellular)
   Genes: PSE_3204 or PSE_3205

55. ATP:adenylylsulfate 3'-phosphotransferase, EC 2.7.1.25
   H(+) + 3'-phosphoadenosine-5'-phosphosulfate + ADP ⇌ adenosine 5'-phosphosulfate + ATP  (intracellular)
   Genes: PSE_3204 or PSE_3206

56. XTP pyrophosphohydrolase, EC 3.6.1.-, 3.6.1.19
   H(+) + diphosphate(3-) + 5'-xanthylate(2-) ⇌ XTP(3-) + H2O  (intracellular)
   Genes: PSE_0369

57. ATP diphosphohydrolase (diphosphate-forming), EC 3.6.1.8, 6.5.1.1, 6.5.1.3
   H2O + ATP ⇌ H(+) + diphosphate(3-) + AMP  (intracellular)
   Genes: PSE_3266

58. 2'-Deoxyinosine-5'-triphosphate pyrophosphohydrolase, EC 3.6.1.-, 3.6.1.19
   dITP + H2O ⇌ H(+) + diphosphate(3-) + dIMP  (intracellular)
   Genes: PSE_0369

59. GTP diphosphate-lyase (cyclizing; 3',5'-cyclic-GMP-forming), EC 4.6.1.1, 4.6.1.2
   diphosphate(3-) + 3',5'-cyclic GMP(1-) ⇌ GTP  (intracellular)
   Genes: PSE_2069

60. 1-(5'-Phosphoribosyl)-5-amino-4-imidazolecarboxamide:pyrophosphate phosphoribosyltransferase, EC 2.4.2.7
   5-phosphoribosyl diphosphate + 5-amino-4-imidazolecarboxyamide ⇌ diphosphate(3-) + 5-amino-1-(5-phospho-D-ribosyl)imidazole-4-carboxamide(2-)  (intracellular)
   Genes: PSE_4446

61. 1-(5'-Phosphoribosyl)-5-amino-4-(N-succinocarboxamide)-imidazole AMP-lyase, EC 4.3.2.2
   (2S)-2-[5-amino-1-(5-O-phosphonato-beta-D-ribosyl)imidazole-4-carboxamido]succinate ⇌ 5-amino-1-(5-phospho-D-ribosyl)imidazole-4-carboxamide(2-) + fumarate(2-)  (intracellular)
   Genes: PSE_4753

62. Xanthosine 5'-phosphate phosphohydrolase, EC 3.1.3.5
   H2O + 5'-xanthylate(2-) ⇌ xanthosine + phosphate  (intracellular)
   Genes: PSE_1783 or PSE_3236

63. Xanthosine:orthophosphate ribosyltransferase, EC 2.4.2.-, 2.4.2.1
   9H-xanthine + alpha-D-ribose 1-phosphate(2-) ⇌ xanthosine + phosphate  (intracellular)
   Genes: PSE_0787 or PSE_1041

64. hypoxanthine:NAD+ oxidoreductase, EC 1.1.1.204, 1.17.1.4
   H2O + hypoxanthine + NAD(+) ⇌ H(+) + NADH(2-) + 9H-xanthine  (intracellular)
   Genes: PSE_3181 or PSE_3182

65. xanthine:NAD+ oxidoreductase, EC 1.1.1.204, 1.17.1.4
   H(+) + NADH(2-) + 7,9-dihydro-1H-purine-2,6,8(3H)-trione ⇌ 9H-xanthine + H2O + NAD(+)  (intracellular)
   Genes: PSE_3181 or PSE_3182

66. Guanine aminohydrolase, EC 3.5.4.3
   H(+) + H2O + guanine ⇌ NH4(+) + 9H-xanthine  (intracellular)
   Genes: PSE_0820

67. Adenine aminohydrolase, EC 3.5.4.2
   H(+) + adenine + H2O ⇌ NH4(+) + hypoxanthine  (intracellular)
   Genes: PSE_4144

68. inosine:phosphate alpha-D-ribosyltransferase, EC 2.4.2.1, 2.4.2.15, 2.4.2.44
   hypoxanthine + alpha-D-ribose 1-phosphate(2-) ⇌ inosine + phosphate  (intracellular)
   Genes: PSE_0787 or PSE_1041

69. Hypoxanthine:oxygen oxidoreductase, EC 1.17.1.4, 1.17.3.2, 1.2.3.11
   H2O + hypoxanthine + dioxygen ⇌ 9H-xanthine + hydrogen peroxide  (intracellular)
   Genes: PSE_3181 or PSE_3182

70. Xanthine:oxygen oxidoreductase, EC 1.17.3.2
   hydrogen peroxide + 7,9-dihydro-1H-purine-2,6,8(3H)-trione ⇌ 9H-xanthine + H2O + dioxygen  (intracellular)
   Genes: PSE_3181 or PSE_3182

71. Urea amidohydrolase, EC 3.5.1.5
   2 H(+) + urea + H2O ⇌ CO(2) + 2 NH4(+)  (intracellular)
   Genes: PSE_2969 or PSE_2970 or PSE_2971

72. (S)-ureidoglycolate amidohydrolase (decarboxylating), EC 3.5.3.19
   2 H(+) + H2O + (-)-ureidoglycolate ⇌ CO(2) + 2 NH4(+) + glyoxylate  (intracellular)
   Genes: PSE_0752

73. ATP:carbamate phosphotransferase, EC 2.7.2.2
   2 H(+) + carbamoyl phosphate(2-) + ADP ⇌ CO(2) + NH4(+) + ATP  (intracellular)
   Genes: PSE_1307

74. 2-oxo-4-hydroxy-4-carboxy-5-ureidoimidazoline decarboxylase, EC 4.1.1.-, 4.1.1.n1
   H(+) + 5-hydroxy-2-oxo-4-ureido-2,5-dihydro-1H-imidazole-5-carboxylate ⇌ CO(2) + Allantoin  (intracellular)
   Genes: PSE_3174

75. ATP:GDP phosphotransferase, EC 2.7.4.6, 2.7.4.8
   H(+) + GTP + ADP ⇌ ATP + GDP(2-)  (intracellular)
   Genes: PSE_2747 or PSE_4767

76. ATP:D-ribose-5-phosphate diphosphotransferase, EC 2.7.6.1
   H(+) + AMP + 5-phosphoribosyl diphosphate ⇌ ATP + D-ribose 5-phosphate  (intracellular)
   Genes: PSE_4437

77. D-Ribose 1,5-phosphomutase, EC 5.4.2.2, 5.4.2.7
   alpha-D-ribose 1-phosphate(2-) ⇌ D-ribose 5-phosphate  (intracellular)
   Genes: PSE_1044 or PSE_2526

78. AMP phosphoribohydrolase, EC 3.2.2.4
   adenine + D-ribose 5-phosphate ⇌ AMP + H2O  (intracellular)
   Genes: PSE_1587

79. 1-(5-Phosphoribosyl)-5-amino-4-carboxyimidazole:L-aspartate ligase (ADP-forming), EC 6.3.2.6
   H(+) + (2S)-2-[5-amino-1-(5-O-phosphonato-beta-D-ribosyl)imidazole-4-carboxamido]succinate + ADP + phosphate ⇌ ATP + L-aspartate(1-) + 5-amino-1-(5-phosphonato-D-ribosyl)imidazole-4-carboxylate  (intracellular)
   Genes: PSE_4039

80. 5-carboxyamino-1-(5-phospho-D-ribosyl)imidazole carboxymutase, EC 5.4.99.18
   5-amino-1-(5-phosphonato-D-ribosyl)imidazole-4-carboxylate ⇌ 5-carboxylatoamino-1-(5-O-phosphonato-D-ribosyl)imidazole(3-)  (intracellular)
   Genes: PSE_4736

81. ATP:ADP phosphatransferase, EC 2.4.2.12, 2.7.4.6, 3.6.4.10
   ATP + ADP ⇌ ATP + ADP  (intracellular)
   Genes: PSE_2747 or PSE_4767

82. ATP:AMP phosphotransferase, EC 2.7.4.3
   AMP + ATP ⇌ 2 ADP  (intracellular)
   Genes: PSE_3858

83. ATP:IDP phosphotransferase, EC 2.7.4.6
   H(+) + ATP + IDP ⇌ ITP(3-) + ADP  (intracellular)
   Genes: PSE_2747

84. 5-hydroxyisourate amidohydrolase, EC 3.5.2.17
   H(+) + 5-hydroxy-2-oxo-4-ureido-2,5-dihydro-1H-imidazole-5-carboxylate ⇌ 5-hydroxyisouric acid + H2O  (intracellular)
   Genes: PSE_3183

85. guanosine 3'-diphosphate 5'-triphosphate 5'-phosphohydrolase, EC 3.6.1.11, 3.6.1.40
   2 H(+) + guanosine 3',5'-bis(diphosphate) + phosphate ⇌ H(+) + guanosine 3'-diphosphate 5'-triphosphate + H2O  (intracellular)
   Genes: PSE_2685 or PSE_2770

86. 2',3'-Cyclic GMP 3'-nucleotidohydrolase, EC 3.1.4.16
   H2O + 2',3'-cyclic GMP ⇌ H(+) + 3'-GMP  (intracellular)
   Genes: PSE_2573

87. 2',3'-Cyclic AMP 3'-nucleotidohydrolase, EC 3.1.4.16
   H2O + 2',3'-cyclic AMP ⇌ H(+) + 3'-AMP  (intracellular)
   Genes: PSE_2573

88. ATP phosphohydrolase, EC 3.6.3.6
   H2O + ATP ⇌ H(+) + ADP + phosphate  (intracellular)
   Genes: PSE_3266

89. ATP:dIDP phosphotransferase, EC 2.7.4.6
   dIDP + ATP ⇌ dITP + ADP  (intracellular)
   Genes: PSE_2747

90. ATP:adenosine 5'-phosphotransferase, EC 2.7.1.20, 2.7.1.74
   H(+) + AMP + ADP ⇌ adenosine + ATP  (intracellular)
   Genes: PSE_1783 or PSE_3236

91. Adenosine 5'-monophosphate phosphohydrolase, EC 3.1.3.1, 3.1.3.2, 3.1.3.31, 3.1.3.5, 3.1.3.6, 3.6.1.11, 3.6.1.5, 3.6.1.9
   adenosine + phosphate ⇌ AMP + H2O  (intracellular)
   Genes: PSE_1783 or PSE_3236

92. Adenosine:phosphate alpha-D-ribosyltransferase, EC 2.4.2.1, 2.4.2.28
   adenosine + phosphate ⇌ adenine + alpha-D-ribose 1-phosphate(2-)  (intracellular)
   Genes: PSE_0787 or PSE_1041

93. Adenosine ribohydrolase, EC 3.2.2.1, 3.2.2.7, 3.2.2.8
   H2O + adenosine ⇌ adenine + beta-D-ribose  (intracellular)
   Genes: PSE_0787 or PSE_1041

94. guanosine:phosphate alpha-D-ribosyltransferase, EC 2.4.2.1, 2.4.2.15
   guanine + alpha-D-ribose 1-phosphate(2-) ⇌ guanosine + phosphate  (intracellular)
   Genes: PSE_0787 or PSE_1041

Genes: PSE_4767, PSE_2747, PSE_4437, PSE_1044, PSE_2526, PSE_2332, PSE_2333, PSE_2994, PSE_0753, PSE_2709, PSE_1529, PSE_2765, PSE_0226, PSE_2780, PSE_2766, PSE_4753, PSE_4039, PSE_0514, PSE_2069, PSE_3604, PSE_3855, PSE_3887, PSE_3888, PSE_0295, PSE_0317, PSE_0356, PSE_0410, PSE_0596, PSE_2736, PSE_3105, PSE_3143, PSE_3413, PSE_3858, PSE_4667, PSE_1783, PSE_3236, PSE_4446, PSE_1046, PSE_2122, PSE_0787, PSE_1041, PSE_1587, PSE_4144, PSE_2688, PSE_2697, PSE_4864, PSE_0249, PSE_3989, PSE_2724, PSE_0820, PSE_2969, PSE_2970, PSE_2971, PSE_0752, PSE_3183, PSE_2685, PSE_2770, PSE_3204, PSE_3205, PSE_3206, PSE_3181, PSE_3182, PSE_4040, PSE_4042, PSE_4049, PSE_3266, PSE_0369, PSE_2573, PSE_0462, PSE_1699, PSE_3247, PSE_1307, PSE_4737, PSE_4736, PSE_3174